Urea degradation in Pluralibacter gergoviae

Class: Nitrogen metabolism. Proteins placed by automatic annotation (unreviewed entries).

Sub-pathway: CO(2) and NH(3) from urea (urease route)
Step 1 of 1: urease (EC 3.5.1.5). Genes: ureB (ABW06_14230, A0A089PE18), ureA (ABW06_14235, A0A089PHY9), ureC (ABW06_14225, A0A0J5L229)
  urea + 2 H2O + H(+) = hydrogencarbonate + 2 NH4(+) [RHEA:20557]
